Peptidoglycan biosynthesis in Frischella perrara

Class: Cell wall biogenesis. Proteins placed by automatic annotation (unreviewed entries).

Member: D-alanine--D-alanine ligase (EC 6.3.2.4). Genes: ddl (FPB0191_01709, A0A0A7S1U2)
  2 D-alanine + ATP = D-alanyl-D-alanine + ADP + phosphate + H(+) [RHEA:11224]
Member: UDP-N-acetylmuramate dehydrogenase (EC 1.3.1.98). Genes: murB (FPB0191_00618, A0A0A7RYU0)
  UDP-N-acetyl-alpha-D-muramate + NADP(+) = UDP-N-acetyl-3-O-(1-carboxyvinyl)-alpha-D-glucosamine + NADPH + H(+) [RHEA:12248]
Member: glutamate racemase (EC 5.1.1.3). Genes: murI (FPB0191_02127, A0A0A7S3F2)
  L-glutamate = D-glutamate [RHEA:12813]
Member: UDP-N-acetylmuramoyl-L-alanine--D-glutamate ligase (EC 6.3.2.9). Genes: murD (FPB0191_01713, A0A0A7S1Y9)
  UDP-N-acetyl-alpha-D-muramoyl-L-alanine + D-glutamate + ATP = UDP-N-acetyl-alpha-D-muramoyl-L-alanyl-D-glutamate + ADP + phosphate + H(+) [RHEA:16429]
Member: UDP-N-acetylglucosamine 1-carboxyvinyltransferase (EC 2.5.1.7). Genes: murA (FPB0191_01847, A0A0A7S2H9)
  phosphoenolpyruvate + UDP-N-acetyl-alpha-D-glucosamine = UDP-N-acetyl-3-O-(1-carboxyvinyl)-alpha-D-glucosamine + phosphate [RHEA:18681]
Member: UDP-N-acetylmuramate--L-alanine ligase (EC 6.3.2.8). Genes: murC (FPB0191_01710, A0A0A7S8D1)
  UDP-N-acetyl-alpha-D-muramate + L-alanine + ATP = UDP-N-acetyl-alpha-D-muramoyl-L-alanine + ADP + phosphate + H(+) [RHEA:23372]
Member: UDP-N-acetylmuramoyl-L-alanyl-D-glutamate--2,6-diaminopimelate ligase (EC 6.3.2.13). Genes: murE (FPB0191_01716, A0A0A7S3X2)
  UDP-N-acetyl-alpha-D-muramoyl-L-alanyl-D-glutamate + meso-2,6-diaminopimelate + ATP = UDP-N-acetyl-alpha-D-muramoyl-L-alanyl-gamma-D-glutamyl-meso-2,6-diaminopimelate + ADP + phosphate + H(+) [RHEA:23676]
Member: peptidoglycan glycosyltransferase (EC 2.4.99.28). Genes: FPB0191_00231 (A0A0A7RXM8), FPB0191_01204 (A0A0A7S0N8), ftsW (FPB0191_01712, A0A0A7S255), mrdB (FPB0191_02235, A0A0A7S3H5), FPB0191_01780 (A0A0A7S8I3)
  [GlcNAc-(1->4)-Mur2Ac(oyl-L-Ala-gamma-D-Glu-L-Lys-D-Ala-D-Ala)](n)-di-trans,octa-cis-undecaprenyl diphosphate + beta-D-GlcNAc-(1->4)-Mur2Ac(oyl-L-Ala-gamma-D-Glu-L-Lys-D-Ala-D-Ala)-di-trans,octa-cis-undecaprenyl diphosphate = [GlcNAc-(1->4)-Mur2Ac(oyl-L-Ala-gamma-D-Glu-L-Lys-D-Ala-D-Ala)](n+1)-di-trans,octa-cis-undecaprenyl diphosphate + di-trans,octa-cis-undecaprenyl diphosphate + H(+) [RHEA:23708]
Member: UDP-N-acetylmuramoyl-tripeptide--D-alanyl-D-alanine ligase (EC 6.3.2.10). Genes: murF (FPB0191_01715, A0A0A7S8D6)
  D-alanyl-D-alanine + UDP-N-acetyl-alpha-D-muramoyl-L-alanyl-gamma-D-glutamyl-meso-2,6-diaminopimelate + ATP = UDP-N-acetyl-alpha-D-muramoyl-L-alanyl-gamma-D-glutamyl-meso-2,6-diaminopimeloyl-D-alanyl-D-alanine + ADP + phosphate + H(+) [RHEA:28374]
Member: phospho-N-acetylmuramoyl-pentapeptide-transferase (EC 2.7.8.13). Genes: mraY (FPB0191_01714, A0A0A7S1U6)
  UDP-N-acetyl-alpha-D-muramoyl-L-alanyl-gamma-D-glutamyl-meso-2,6-diaminopimeloyl-D-alanyl-D-alanine + di-trans,octa-cis-undecaprenyl phosphate = di-trans,octa-cis-undecaprenyl diphospho-N-acetyl-alpha-D-muramoyl-L-alanyl-D-glutamyl-meso-2,6-diaminopimeloyl-D-alanyl-D-alanine + UMP [RHEA:28386]
Member: undecaprenyldiphospho-muramoylpentapeptide beta-N-acetylglucosaminyltransferase (EC 2.4.1.227). Genes: murG (FPB0191_01711, A0A0A7S3W6)
  di-trans,octa-cis-undecaprenyl diphospho-N-acetyl-alpha-D-muramoyl-L-alanyl-D-glutamyl-meso-2,6-diaminopimeloyl-D-alanyl-D-alanine + UDP-N-acetyl-alpha-D-glucosamine = di-trans,octa-cis-undecaprenyl diphospho-[N-acetyl-alpha-D-glucosaminyl-(1->4)]-N-acetyl-alpha-D-muramoyl-L-alanyl-D-glutamyl-meso-2,6-diaminopimeloyl-D-alanyl-D-alanine + UDP + H(+) [RHEA:31227]
Other members. Genes: murJ (FPB0191_01491, A0A0A7S1H5), ftsI (FPB0191_01717, A0A0A7S258), FPB0191_02236 (A0A0A7S3C2), mrdA (FPB0191_02234, A0A0A7S3N5)
